Organism: Calamus simplicifolius
Source: MapMan bin assignment (PLAZA 5.0)

Genes assigned to this bin (3):
- CALSI_Maker00000450
- CALSI_Maker00001373
- CALSI_Maker00049210

MapMan bin: RNA biosynthesis > DNA-dependent RNA polymerase (Pol) complexes > Pol I-V shared regulatory components > subunit 11
Identifier: 15.1.6.9
Parent bin: RNA biosynthesis > DNA-dependent RNA polymerase (Pol) complexes > Pol I-V shared regulatory components
